Organism: Rattus norvegicus (translated from human by orthology)
Modification: phosphorylation
Evidence: text mining, prediction, high-throughput screens or automatic expansion of pathway diagrams; not curated as such by hand; the effect may be indirect

Proteins and sites reported downstream:
Ptk2b: Tyr402 [NCI-PID; PMID 16452634]
Rlc-a: Ser20 [REACH; PMID 21302283]

Upstream protein: Lpar1
Protein name: Lysophosphatidic acid receptor 1